MapMan bin: Phytohormone action > brassinosteroid > conjugation and degradation
Species: Oryza brachyantha
Database: MapMan bin assignment (PLAZA 5.0)
Identifier: 11.3.3
Parent bin: Phytohormone action > brassinosteroid
Child terms with annotated genes: Phytohormone action > brassinosteroid > conjugation and degradation > brassinosteroid hydroxylase (CYP72B) (2)

Phytohormone action > brassinosteroid > conjugation and degradation > brassinosteroid hydroxylase (CYP72B) (2):
- OB01G26180
- OB06G27830
